Organism: Candidatus Mycosynbacter amalyticus, genome GCF_025273655.1 (Other_Bacteria); 4 of 7 orthologous groups of one pathway present.

- Dcd, dCTP deaminase (COG0717; EC 3.5.4.13): GII36_RS02810 (WP_260764310.1, 328 aa)
- Dut, dUTP pyrophosphatase (dUTPase) (COG0756; EC 3.6.1.23): GII36_RS00635 (WP_260763651.1, 147 aa)
- ThyX, Thymidylate synthase, FAD-dependent (COG1351; EC 2.1.1.148): GII36_RS02815 (WP_260764311.1, 294 aa)
- Tmk, Thymidylate kinase (COG0125; EC 2.7.4.9): GII36_RS02805 (WP_260764308.1, 226 aa)
Not found in this genome: NrdD (COG1328), Dut2 (COG4508), ThyA (COG0207)

Pathway or system: Thymidylate biosynthesis.
